Phenylalanine metabolism - Acinetobacter bereziniae
KEGG pathway aber00360
Organism: Acinetobacter bereziniae (Prokaryotes > Bacteria > other Gammaproteobacteria > Acinetobacter)
Projected from a reference pathway through KEGG orthologs, so not all of it need apply to this organism.
Class: Metabolism > Amino acid metabolism

[Reactions]
  2-(1,2-Epoxy-1,2-dihydrophenyl)acetyl-CoA <=> 2-Oxepin-2(3H)-ylideneacetyl-CoA (R09837, EC 5.3.3.18). Catalysed by 2-(1,2-epoxy-1,2-dihydrophenyl)acetyl-CoA isomerase: BSR55_10685, BSR55_15705.
  3-Oxo-5,6-dehydrosuberyl-CoA => 5-Carboxy-2-pentenoyl-CoA. 3-Oxo-5,6-dehydrosuberyl-CoA + CoA <=> 5-Carboxy-2-pentenoyl-CoA + Acetyl-CoA (R09839, EC 2.3.1.223). Catalysed by 2-(1,2-epoxy-1,2-dihydrophenyl)acetyl-CoA isomerase: BSR55_10685, BSR55_15705.
  5-Carboxy-2-pentenoyl-CoA => (3S)-3-Hydroxyadipyl-CoA. 5-Carboxy-2-pentenoyl-CoA + H2O <=> (3S)-3-Hydroxyadipyl-CoA (R06942, EC 4.2.1.17). Catalysed by enoyl-CoA hydratase: BSR55_10730, BSR55_10890.
  (3S)-3-Hydroxyadipyl-CoA => 3-Oxoadipyl-CoA. (3S)-3-Hydroxyadipyl-CoA + NAD+ <=> 3-Oxoadipyl-CoA + NADH + H+ (R06941, EC 1.1.1.157). Catalysed by 3-hydroxybutyryl-CoA dehydrogenase: BSR55_08035, BSR55_10740.
  Phenylpyruvate <=> L-Phenylalanine. L-Phenylalanine + 2-Oxoglutarate <=> Phenylpyruvate + L-Glutamate (R00694, EC 2.6.1.1, 2.6.1.57, 2.6.1.9). Catalysed by aspartate aminotransferase: BSR55_08225; histidinol-phosphate aminotransferase: BSR55_17405; aromatic-amino-acid transaminase: BSR55_10595.
  D-Phenylalanine => Phenylpyruvate. D-Phenylalanine + H2O + Quinone <=> Phenylpyruvate + Ammonia + Hydroquinone (R01374, EC 1.4.5.1). Catalysed by D-amino-acid dehydrogenase: BSR55_11455, BSR55_11470, BSR55_17240.
  Phenylpyruvate => 2-Hydroxyphenylacetate. Phenylpyruvate + Oxygen <=> 2-Hydroxyphenylacetate + CO2 (R01372, EC 1.13.11.27). Catalysed by 4-hydroxyphenylpyruvate dioxygenase: BSR55_15695.
  2-Phenylacetamide => Phenylacetic acid. 2-Phenylacetamide + H2O <=> Phenylacetic acid + Ammonia (R02540, EC 3.5.1.4). Catalysed by amidase: BSR55_08045, BSR55_11775.

[Compounds on the reference map, across all species]
Pyruvate; Acetyl-CoA; Succinate; L-Phenylalanine; L-Tyrosine; Acetaldehyde; Succinyl-CoA; Fumarate; Phenylpyruvate; trans-Cinnamate; Benzoyl-CoA; Phenylacetyl-CoA; 2-Hydroxy-2,4-pentadienoate; Phenylacetaldehyde; 4-Hydroxyphenylacetate; 3-(2-Hydroxyphenyl)propanoate; trans-2-Hydroxycinnamate; alpha-Oxo-benzeneacetic acid; 3-Oxoadipyl-CoA; D-Phenylalanine; 2-Phenylacetamide; 2-Hydroxy-3-phenylpropenoate; N-Acetyl-L-phenylalanine; 4-Hydroxy-2-oxopentanoate; 3-(2,3-Dihydroxyphenyl)propanoate; Phenylacetylglutamine; 2-Hydroxy-6-oxonona-2,4-diene-1,9-dioate; Phenethylamine; 3-Hydroxyphenylacetate; Phenylacetylglycine; Phenyllactate; Phenylpropanoate; 2-Hydroxyphenylacetate; Phenylethyl alcohol; 2,6-Dihydroxyphenylacetate; Phenylacetic acid; 3-(3-Hydroxyphenyl)propanoic acid; cis-3-(Carboxy-ethyl)-3,5-cyclo-hexadiene-1,2-diol; trans-3-Hydroxycinnamate; cis-3-(3-Carboxyethenyl)-3,5-cyclohexadiene-1,2-diol; trans-2,3-Dihydroxycinnamate; 2-Hydroxy-6-ketononatrienedioate; 5-Carboxy-2-pentenoyl-CoA; (3S)-3-Hydroxyadipyl-CoA; Phenylglyoxylyl-CoA; 3-Oxo-5,6-dehydrosuberyl-CoA; 3-Oxo-5,6-dehydrosuberyl-CoA semialdehyde; 2-Oxepin-2(3H)-ylideneacetyl-CoA; 2-(1,2-Epoxy-1,2-dihydrophenyl)acetyl-CoA

[Related pathways]
  Glycolysis / Gluconeogenesis; Citrate cycle (TCA cycle); Tyrosine metabolism; Benzoate degradation; Phenylalanine, tyrosine and tryptophan biosynthesis; Styrene degradation
